Cholesterol biosynthesis in Brachionus calyciflorus

Class: Steroid biosynthesis. Proteins placed by automatic annotation (unreviewed entries).

Member: diphosphomevalonate decarboxylase (EC 4.1.1.33). Genes: OXX778_LOCUS5611 (A0A813RL59)
  (R)-5-diphosphomevalonate + ATP = isopentenyl diphosphate + ADP + CO2 + phosphate [RHEA:23732]
